Organism: Maribacter luteus. Proteins placed by automatic annotation (unreviewed entries).

Sub-pathway: FMN from riboflavin (ATP route)
Step 1 of 1: riboflavin kinase (EC 2.7.1.26); FAD synthase (EC 2.7.7.2). Genes: GJ691_05665 (A0A6I2MMC0)
  riboflavin + ATP = FMN + ADP + H(+) [RHEA:14357]
  FMN + ATP + H(+) = FAD + diphosphate [RHEA:17237]

Pathway: FMN biosynthesis (cofactor biosynthesis) in Maribacter luteus.
